L-leucine biosynthesis in Flavobacterium subsaxonicum WB 4.1-42 = DSM 21790

Class: Amino-acid biosynthesis. Proteins placed by automatic annotation (unreviewed entries).

Sub-pathway: L-leucine from 3-methyl-2-oxobutanoate
Step 2 of 4: 3-isopropylmalate dehydratase (EC 4.2.1.33). Genes: leuD (Q766_05940, A0A0A2MMN2), Q766_05935 (A0A0A2MQR0)
  (2R,3S)-3-isopropylmalate = (2S)-2-isopropylmalate [RHEA:32287]
Step 3 of 4: 3-isopropylmalate dehydrogenase (EC 1.1.1.85). Genes: leuB (Q766_05945, A0A0A2MR09)
  (2R,3S)-3-isopropylmalate + NAD(+) = 4-methyl-2-oxopentanoate + CO2 + NADH [RHEA:32271]
Step 4 of 4: branched-chain-amino-acid transaminase (EC 2.6.1.42). Genes: ilvE (Q766_05950, A0A0A2MNL8)
  L-leucine + 2-oxoglutarate = 4-methyl-2-oxopentanoate + L-glutamate [RHEA:18321]
  L-isoleucine + 2-oxoglutarate = (S)-3-methyl-2-oxopentanoate + L-glutamate [RHEA:24801]
  L-valine + 2-oxoglutarate = 3-methyl-2-oxobutanoate + L-glutamate [RHEA:24813]
Step 4 of 4: branched-chain-amino-acid transaminase (EC 2.6.1.42). Genes: ilvE (Q766_12990, A0A0A2MJ96)
  L-isoleucine + 2-oxoglutarate = (S)-3-methyl-2-oxopentanoate + L-glutamate [RHEA:24801]
  L-valine + 2-oxoglutarate = 3-methyl-2-oxobutanoate + L-glutamate [RHEA:24813]
  L-leucine + 2-oxoglutarate = 4-methyl-2-oxopentanoate + L-glutamate [RHEA:18321]
